Photosynthesis > photophosphorylation > photosystem II > assembly > HCF244-OHP assembly factor complex > component OHP1
Lupinus albus, MapMan bin assignment (PLAZA 5.0)

Identifier: 1.1.1.3.7.2
Parent bin: Photosynthesis > photophosphorylation > photosystem II > assembly > HCF244-OHP assembly factor complex

Genes assigned to this bin (2):
- Lalb_Chr01g0022631
- Lalb_Chr03g0042411
